Gut microbiome atlas model msp_0480: Glycerophospholipid metabolism
Organism: unclassified Lachnospiraceae (metagenomic species pangenome msp_0480)
11 reactions.
The model file names no subsystems; reactions are grouped by the subsystem or pathway that their identifiers have in BiGG, VMH, KEGG or MetaCyc, so a group may be only a fragment of its pathway.

1. sn-Glycerol-3-phosphate:NAD+ 2-oxidoreductase (rxn00611), EC 1.1.1.8, 1.1.1.94, 1.1.1.261
   NADH + H+ + Glycerone-phosphate => NAD + Glycerol-3-phosphate  (cytosol)

2. CTP:sn-glycerol-3-phosphate cytidylyltransferase (rxn00621), EC 2.7.7.39
   CTP + Glycerol-3-phosphate <=> PPi + CDPglycerol  (cytosol)

3. sn-Glycerol-3-phosphate:NADP+ 2-oxidoreductase (rxn00612), EC 1.1.1.261, 1.1.1.94
   NADPH + H+ + Glycerone-phosphate => NADP + Glycerol-3-phosphate  (cytosol)

4. sn-Glycero-3-phosphocholine glycerophosphohydrolase (rxn00758), EC 3.1.4.2, 3.1.4.46
   H2O + Glycerophosphocholine => Glycerol-3-phosphate + Choline  (cytosol)

5. sn-Glycero-3-phosphoethanolamine glycerophosphohydrolase (rxn01073), EC 3.1.4.2, 3.1.4.46
   H2O + Glycerophosphoethanolamine => Glycerol-3-phosphate + Aminoethanol  (cytosol)

6. CTP:choline-phosphate cytidylyltransferase (rxn01380), EC 2.7.7.15
   CTP + Phosphocholine <=> PPi + CDPcholine  (cytosol)

7. CTP:phosphatidate cytidyltransferase (rxn06043), EC 2.7.7.41
   CTP + 1,2-diacyl-sn-glycerol 3-phosphate <=> PPi + CDP-diacylglycerol  (cytosol)

8. cardiolipin synthase (rxn07267), EC 2.7.8.-
   2 Phosphatidylglycerol <=> Glycerol + Cardiolipin  (cytosol)

9. S-Adenosyl-L-methionine:ethanolamine-phosphate N-methyltransferase (rxn01478), EC 2.1.1.103
   S-Adenosyl-L-methionine + Phosphoethanolamine => S-Adenosyl-homocysteine + H+ + N-Methylethanolamine phosphate  (cytosol)

10. S-Adenosyl-L-methionine:phosphodimethylethanolamine (rxn04682), EC 2.1.1.103
   S-Adenosyl-homocysteine + H+ + Phosphocholine => S-Adenosyl-L-methionine + Phosphodimethylethanolamine  (cytosol)

11. S-Adenosyl-L-methionine:methylethanolamine phosphate (rxn04681), EC 2.1.1.103
   S-Adenosyl-L-methionine + N-Methylethanolamine phosphate => S-Adenosyl-homocysteine + H+ + Phosphodimethylethanolamine  (cytosol)